Organism: Actinoplanes digitatis. Proteins placed by automatic annotation (unreviewed entries).

Other members. Genes: BJ971_004263 (A0A7W7HZM2)

Pathway: L-arabinan degradation (glycan metabolism) in Actinoplanes digitatis.
